AGORA2 Actinomyces hongkongensis HKU8: Cholesterol metabolism
Organism: Actinomyces hongkongensis HKU8
5 reactions and 1 gene.

1. Geranyltranstransferase, EC 2.5.1.10
   Geranyl diphosphate + Isopentenyl diphosphate -> Farnesyl diphosphate + Diphosphate  (cytosol)
   Genes: BH719_RS08575

2. Farnesyltranstransferase, EC 2.5.1.29
   Farnesyl diphosphate + Isopentenyl diphosphate -> 2-trans,6-trans,10-trans-geranylgeranyl diphosphate(3-) + Diphosphate  (cytosol)
   Genes: BH719_RS08575

3. (S)-2,3-epoxysqualene synthase, EC 5.4.99.7
   lanosterol -> (S)-2,3-epoxysqualene  (cytosol)

4. Squalene epoxidase, endoplasmic reticular (nad[c]), reversed, EC 1.14.13.132
   (S)-2,3-epoxysqualene + H2O + NAD+ -> H+ + NADH + O2 + squalene  (cytosol)

5. Farnesyl diphosphate synthase, EC 2.5.1.21
   NADP+ + 2 Diphosphate + squalene -> 2 Farnesyl diphosphate + H+ + NADPH  (cytosol)